Coenzyme A biosynthesis in Desulfovibrio litoralis DSM 11393

Class: Cofactor biosynthesis. Proteins placed by automatic annotation (unreviewed entries).

Sub-pathway: CoA from (R)-pantothenate
Step 1 of 5: pantothenate kinase (EC 2.7.1.33). Genes: coaX (SAMN02745728_00978, A0A1M7SL69)
  (R)-pantothenate + ATP = (R)-4'-phosphopantothenate + ADP + H(+) [RHEA:16373]
Step 3 of 5: phosphopantothenoylcysteine decarboxylase (EC 4.1.1.36); phosphopantothenate--cysteine ligase (CTP) (EC 6.3.2.5). Genes: coaBC (SAMN02745728_01867, A0A1M7TD02)
  N-[(R)-4-phosphopantothenoyl]-L-cysteine + H(+) = (R)-4'-phosphopantetheine + CO2 [RHEA:16793]
  (R)-4'-phosphopantothenate + L-cysteine + CTP = N-[(R)-4-phosphopantothenoyl]-L-cysteine + CMP + diphosphate + H(+) [RHEA:19397]
Step 4 of 5: pantetheine-phosphate adenylyltransferase (EC 2.7.7.3). Genes: coaD (SAMN02745728_02167, A0A1M7TKI2)
  (R)-4'-phosphopantetheine + ATP + H(+) = 3'-dephospho-CoA + diphosphate [RHEA:19801]
Step 5 of 5: dephospho-CoA kinase (EC 2.7.1.24). Genes: coaE (SAMN02745728_01577, A0A1M7T5X2)
  3'-dephospho-CoA + ATP = ADP + CoA + H(+) [RHEA:18245]
